Organism: Oryzias latipes. Proteins placed by automatic annotation (unreviewed entries).

Sub-pathway: (N(omega)-L-arginino)succinate from L-aspartate and L-citrulline
Step 1 of 1: argininosuccinate synthase (EC 6.3.4.5). Genes: ass1 (H2LS29)
  L-citrulline + L-aspartate + ATP = 2-(N(omega)-L-arginino)succinate + AMP + diphosphate + H(+) [RHEA:10932]

Sub-pathway: L-ornithine and urea from L-arginine
Step 1 of 1: arginase (EC 3.5.3.1). Genes: arg2 (H2M228), arg1 (H2ME31)
  L-arginine + H2O = urea + L-ornithine [RHEA:20569]

Not placed at a step:
Other members. Genes: otc (H2LYY6)

Pathway: urea cycle (nitrogen metabolism) in Oryzias latipes.
